Organism: Lupinus angustifolius. Proteins placed by automatic annotation (unreviewed entries).

Member: gamma-glutamyltransferase (EC 2.3.2.2); glutathione gamma-glutamate hydrolase (EC 3.4.19.13). Genes: TanjilG_16213 (A0A1J7H6W3)
  an N-terminal (5-L-glutamyl)-[peptide] + an alpha-amino acid = 5-L-glutamyl amino acid + an N-terminal L-alpha-aminoacyl-[peptide] [RHEA:23904]
  glutathione + H2O = L-cysteinylglycine + L-glutamate [RHEA:28807]
  an S-substituted glutathione + H2O = an S-substituted L-cysteinylglycine + L-glutamate [RHEA:59468]
Member: glutathione gamma-glutamate hydrolase (EC 3.4.19.13); gamma-glutamyltransferase (EC 2.3.2.2). Genes: TanjilG_11333 (A0A1J7I8K8)
  glutathione + H2O = L-cysteinylglycine + L-glutamate [RHEA:28807]
  an N-terminal (5-L-glutamyl)-[peptide] + an alpha-amino acid = 5-L-glutamyl amino acid + an N-terminal L-alpha-aminoacyl-[peptide] [RHEA:23904]
  an S-substituted glutathione + H2O = an S-substituted L-cysteinylglycine + L-glutamate [RHEA:59468]

Pathway: glutathione metabolism (sulfur metabolism) in Lupinus angustifolius.
